C5-Branched dibasic acid metabolism - Phormidium sp. PBR-2020
KEGG pathway phor00660
Organism: Phormidium sp. PBR-2020 (Prokaryotes > Bacteria > Cyanobacteriota > Phormidium)
The steps and any description are KEGG's general ones. This genome's genes are matched to them by orthology.
Class: Metabolism > Carbohydrate metabolism

Isoleucine biosynthesis, pyruvate => 2-oxobutanoate (module M00535, partly present)
1. Pyruvate => (R)-2-Methylmalate. Reaction R07399. No gene is listed for this step.
2. (R)-2-Methylmalate <=> 2-Methylmaleate. (R)-2-Methylmalate <=> 2-Methylmaleate + H2O (R03896, EC 4.2.1.35). Catalysed by 3-isopropylmalate/(R)-2-methylmalate dehydratase large subunit: leuC (JWS08_06265); 3-isopropylmalate/(R)-2-methylmalate dehydratase small subunit: leuD (JWS08_06270).
3. 2-Methylmaleate <=> D-erythro-3-Methylmalate. 2-Methylmaleate + H2O <=> D-erythro-3-Methylmalate (R03898, EC 4.2.1.35). Catalysed by 3-isopropylmalate/(R)-2-methylmalate dehydratase large subunit: leuC; 3-isopropylmalate/(R)-2-methylmalate dehydratase small subunit: leuD.
4. D-erythro-3-Methylmalate <=> 2-Oxobutanoate. 2-Oxobutanoate + CO2 + NADH + H+ <=> D-erythro-3-Methylmalate + NAD+ (R00994, EC 1.1.1.85). Catalysed by 3-isopropylmalate dehydrogenase: leuB (JWS08_13880).

Further reactions
* Pyruvate => (S)-2-Acetolactate. (S)-2-Acetolactate + CO2 <=> 2 Pyruvate (R00226, EC 2.2.1.6). Catalysed by acetolactate synthase I/II/III large subunit: JWS08_07830, ilvB (JWS08_20950); acetolactate synthase I/III small subunit: ilvN (JWS08_17590).
* Itaconate <=> Itaconyl-CoA. ATP + Itaconate + CoA <=> ADP + Orthophosphate + Itaconyl-CoA (R02404, EC 6.2.1.5). Catalysed by succinyl-CoA synthetase alpha subunit: JWS08_15490; succinyl-CoA synthetase beta subunit: JWS08_15485.
